Organism: Candidatus Pantoea varia. Proteins placed by automatic annotation (unreviewed entries).

Sub-pathway: 5-aminolevulinate from L-glutamyl-tRNA(Glu)
Step 1 of 2: glutamyl-tRNA reductase (EC 1.2.1.70). Genes: hemA (SAMN05428971_1364, A0A1I4YVD7)
  (S)-4-amino-5-oxopentanoate + tRNA(Glu) + NADP(+) = L-glutamyl-tRNA(Glu) + NADPH + H(+) [RHEA:12344]
Step 2 of 2: glutamate-1-semialdehyde 2,1-aminomutase (EC 5.4.3.8). Genes: hemL (SAMN05428971_2668, A0A1I5DC62)
  (S)-4-amino-5-oxopentanoate = 5-aminolevulinate [RHEA:14265]

Sub-pathway: coproporphyrinogen-III from 5-aminolevulinate
Step 1 of 4: porphobilinogen synthase (EC 4.2.1.24). Genes: SAMN05428971_4111 (A0A1I5HE51)
  2 5-aminolevulinate = porphobilinogen + 2 H2O + H(+) [RHEA:24064]
Step 2 of 4: hydroxymethylbilane synthase (EC 2.5.1.61). Genes: hemC (SAMN05428971_3797, A0A1I5GSV9)
  4 porphobilinogen + H2O = hydroxymethylbilane + 4 NH4(+) [RHEA:13185]
Step 3 of 4: uroporphyrinogen-III synthase (EC 4.2.1.75). Genes: SAMN05428971_3798 (A0A1I5GSX7)
  hydroxymethylbilane = uroporphyrinogen III + H2O [RHEA:18965]
Step 4 of 4: uroporphyrinogen decarboxylase (EC 4.1.1.37). Genes: hemE (SAMN05428971_4513, A0A1I5I8J9)
  uroporphyrinogen III + 4 H(+) = coproporphyrinogen III + 4 CO2 [RHEA:19865]

Sub-pathway: protoporphyrinogen-IX from coproporphyrinogen-III (AdoMet route)
Step 1 of 1: coproporphyrinogen dehydrogenase (EC 1.3.98.3). Genes: SAMN05428971_4446 (A0A1I5I3Z8)
  coproporphyrinogen III + 2 S-adenosyl-L-methionine = protoporphyrinogen IX + 2 5'-deoxyadenosine + 2 L-methionine + 2 CO2 [RHEA:15425]

Sub-pathway: protoporphyrinogen-IX from coproporphyrinogen-III (O2 route)
Step 1 of 1: coproporphyrinogen oxidase (EC 1.3.3.3). Genes: hemF (SAMN05428971_0186, A0A1I4WJK8)
  coproporphyrinogen III + O2 + 2 H(+) = protoporphyrinogen IX + 2 CO2 + 2 H2O [RHEA:18257]

Sub-pathway: protoporphyrin-IX from protoporphyrinogen-IX
Step 1 of 1: protoporphyrinogen IX dehydrogenase (quinone) (EC 1.3.5.3). Genes: hemG (SAMN05428971_3753, A0A1I5GPS8)
  protoporphyrinogen IX + 3 a ubiquinone = protoporphyrin IX + 3 a ubiquinol [RHEA:63936]
  protoporphyrinogen IX + 3 a quinone = protoporphyrin IX + 3 a quinol [RHEA:65032]
  protoporphyrinogen IX + 3 a menaquinone = protoporphyrin IX + 3 a menaquinol [RHEA:27409]

Pathway: protoporphyrin-IX biosynthesis (porphyrin-containing compound metabolism) in Candidatus Pantoea varia.
